Glycerophospholipid metabolism in Ornithinimicrobium cerasi

Class: Membrane lipid metabolism. Proteins placed by automatic annotation (unreviewed entries).

Member: glycerol-3-phosphate dehydrogenase [NAD(P)(+)] (EC 1.1.1.94); glycerol-3-phosphate dehydrogenase (NAD(+)) (EC 1.1.1.8). Genes: gpsA (SAMN05421879_104240, A0A285VMJ2)
  sn-glycerol 3-phosphate + NAD(+) = dihydroxyacetone phosphate + NADH + H(+) [RHEA:11092]
  sn-glycerol 3-phosphate + NADP(+) = dihydroxyacetone phosphate + NADPH + H(+) [RHEA:11096]
